L-threonine biosynthesis in Streptomyces liliifuscus

Class: Amino-acid biosynthesis. Proteins placed by automatic annotation (unreviewed entries).

Sub-pathway: L-threonine from L-aspartate
Step 1 of 5: aspartate kinase (EC 2.7.2.4). Genes: JEQ17_25385 (A0A7T7I7Z1)
  L-aspartate + ATP = 4-phospho-L-aspartate + ADP [RHEA:23776]
Step 2 of 5: aspartate-semialdehyde dehydrogenase (EC 1.2.1.11). Genes: asd (JEQ17_25390, A0A7T7I7U8), asd (JEQ17_30485, A0A7T7RE45)
  L-aspartate 4-semialdehyde + phosphate + NADP(+) = 4-phospho-L-aspartate + NADPH + H(+) [RHEA:24284]
Step 3 of 5: homoserine dehydrogenase (EC 1.1.1.3). Genes: JEQ17_15780 (A0A7T7L583)
  L-homoserine + NAD(+) = L-aspartate 4-semialdehyde + NADH + H(+) [RHEA:15757]
  L-homoserine + NADP(+) = L-aspartate 4-semialdehyde + NADPH + H(+) [RHEA:15761]
Step 3 of 5: homoserine dehydrogenase (EC 1.1.1.3). Genes: JEQ17_00675 (A0A7T7HZR3)
  L-homoserine + NADP(+) = L-aspartate 4-semialdehyde + NADPH + H(+) [RHEA:15761]
Step 4 of 5: homoserine kinase (EC 2.7.1.39). Genes: thrB (JEQ17_15770, A0A7T7I4B8)
  L-homoserine + ATP = O-phospho-L-homoserine + ADP + H(+) [RHEA:13985]
Step 5 of 5: threonine synthase (EC 4.2.3.1). Genes: JEQ17_15775 (A0A7T7I4C0)
  O-phospho-L-homoserine + H2O = L-threonine + phosphate [RHEA:10840]
